Organism: Dactylococcopsis salina PCC 8305. Proteins placed by automatic annotation (unreviewed entries).

Sub-pathway: CoA from (R)-pantothenate
Step 1 of 5: pantothenate kinase (EC 2.7.1.33). Genes: coaX (Dacsa_0590, K9YSP9)
  (R)-pantothenate + ATP = (R)-4'-phosphopantothenate + ADP + H(+) [RHEA:16373]
Step 3 of 5: phosphopantothenoylcysteine decarboxylase (EC 4.1.1.36); phosphopantothenate--cysteine ligase (CTP) (EC 6.3.2.5). Genes: coaBC (Dacsa_1011, K9YTC5)
  N-[(R)-4-phosphopantothenoyl]-L-cysteine + H(+) = (R)-4'-phosphopantetheine + CO2 [RHEA:16793]
  (R)-4'-phosphopantothenate + L-cysteine + CTP = N-[(R)-4-phosphopantothenoyl]-L-cysteine + CMP + diphosphate + H(+) [RHEA:19397]
Step 4 of 5: pantetheine-phosphate adenylyltransferase (EC 2.7.7.3). Genes: coaD (Dacsa_0915, K9YT16)
  (R)-4'-phosphopantetheine + ATP + H(+) = 3'-dephospho-CoA + diphosphate [RHEA:19801]
Step 5 of 5: dephospho-CoA kinase (EC 2.7.1.24). Genes: coaE (Dacsa_3101, K9YZ75)
  3'-dephospho-CoA + ATP = ADP + CoA + H(+) [RHEA:18245]

Pathway: coenzyme A biosynthesis (cofactor biosynthesis) in Dactylococcopsis salina PCC 8305.
